Glycosaminoglycan biosynthesis - heparan sulfate / heparin - Psittacula echo (Mauritius parakeet)
KEGG pathway pech00534
Organism: Psittacula echo (Mauritius parakeet) (Eukaryotes > Animals > Birds > Psittaciformes)
Derived from the reference map by orthology, which does not show that the pathway is active here.
Only part of this genome's gene assignments is listed here.
Class: Metabolism > Glycan biosynthesis and metabolism

Reactions
(Xyl)1 (Ser)1 => (Gal)1 (Xyl)1 (Ser)1. UDP-D-galactose + G00154 <=> UDP + G00155 (R05926, EC 2.4.1.133). Catalysed by xylosylprotein 4-beta-galactosyltransferase: B4GALT7 (308226046).
(Gal)2 (GlcA)1 (GlcNAc)1 (Xyl)1 (Ser)1 => (Gal)2 (GlcA)2 (GlcNAc)1 (Xyl)1 (Ser)1. UDP-D-glucuronate + G00162 <=> UDP + G00163 (R05935, EC 2.4.1.225). Catalysed by glucuronyl/N-acetylglucosaminyl transferase EXT2: EXT2 (308221882).
G00164 + UDP-D-glucuronate <=> G00165 + UDP (R10138, EC 2.4.1.225). Catalysed by glucuronyl/N-acetylglucosaminyl transferase EXT2: EXT2.
G00165 + UDP-N-acetyl-D-glucosamine <=> G13062 + UDP (R10139, EC 2.4.1.224). Catalysed by glucuronyl/N-acetylglucosaminyl transferase EXT2: EXT2.

Other genes on the map
LOC308226976 (308226976): [heparan sulfate]-glucosamine 3-sulfotransferase 3 [K07809; EC 2.8.2.30]
HS3ST3A1 (308227198): [heparan sulfate]-glucosamine 3-sulfotransferase 3 [K07809; EC 2.8.2.30]

Modules complete in this genome
Glycosaminoglycan biosynthesis, heparan sulfate backbone (M00059)
